Pathway: Cobalamin transport and metabolism - Pseudomonas hefeiensis
KEGG pathway phef04980
Organism: Pseudomonas hefeiensis (Prokaryotes > Bacteria > other Gammaproteobacteria > Pseudomonas)
Projected from a reference pathway through KEGG orthologs, so not all of it need apply to this organism.
Class: Organismal Systems > Digestive system

Interactions and regulation (reference wiring, genes placed by orthology)
  Key: -> activation, -| inhibition, => induced expression, =| repressed expression, --- binding, -+- dissociation, ..> indirect effect, -/- lost interaction, ... state change.
  PSH57_05865 [MMAB] -> Cob(II)alamin (binding/association)

Genes
  PSH57_05865: cob(I)yrinic acid a,c-diamide adenosyltransferase [K00798; EC 2.5.1.17]
  metH (PSH57_10310): methionine synthase [K00548; EC 2.1.1.13]
